A KEGG organism pathway
Organism: Streptococcus porcinus (Prokaryotes > Bacteria > Bacilli > Streptococcus)
Projected from a reference pathway through KEGG orthologs, so not all of it need apply to this organism.

[Reactions]
  UDP-N-acetyl-alpha-D-glucosamine => UDP-N-acetyl-3-(1-carboxyvinyl)-D-glucosamine. Phosphoenolpyruvate + UDP-N-acetyl-alpha-D-glucosamine <=> UDP-N-acetyl-3-(1-carboxyvinyl)-D-glucosamine + Orthophosphate (R00660, EC 2.5.1.7). Catalysed by UDP-N-acetylglucosamine 1-carboxyvinyltransferase: murZ (NCTC10925_00617), murA1 (NCTC10925_01148).
  UDP-N-acetyl-3-(1-carboxyvinyl)-D-glucosamine => UDP-N-acetylmuramate. UDP-N-acetylmuramate + NAD+ <=> UDP-N-acetyl-3-(1-carboxyvinyl)-D-glucosamine + NADH + H+ (R03191, EC 1.3.1.98). Catalysed by UDP-N-acetylmuramate dehydrogenase: murB (NCTC10925_01021).
  UDP-N-acetylmuramate => UDP-N-acetylmuramoyl-L-alanine. ATP + UDP-N-acetylmuramate + L-Alanine <=> ADP + Orthophosphate + UDP-N-acetylmuramoyl-L-alanine (R03193, EC 6.3.2.8). Catalysed by UDP-N-acetylmuramate--alanine ligase: murC (NCTC10925_01466).
  UDP-N-acetylmuramoyl-L-alanine => UDP-N-acetylmuramoyl-L-alanyl-D-glutamate. ATP + UDP-N-acetylmuramoyl-L-alanine + D-Glutamate <=> ADP + Orthophosphate + UDP-N-acetylmuramoyl-L-alanyl-D-glutamate (R02783, EC 6.3.2.9). Catalysed by UDP-N-acetylmuramoylalanine--D-glutamate ligase: murD (NCTC10925_00536).
  UDP-N-acetylmuramoyl-L-alanyl-D-glutamate => UDP-N-acetylmuramoyl-L-alanyl-gamma-D-glutamyl-L-lysine. ATP + UDP-N-acetylmuramoyl-L-alanyl-D-glutamate + L-Lysine <=> ADP + Orthophosphate + UDP-N-acetylmuramoyl-L-alanyl-gamma-D-glutamyl-L-lysine (R02786, EC 6.3.2.7). Catalysed by UDP-N-acetylmuramoyl-L-alanyl-D-glutamate-L-lysine ligase: murE (NCTC10925_01423).
  UDP-N-acetylmuramoyl-L-alanyl-gamma-D-glutamyl-L-lysine + D-Alanyl-D-alanine => UDPMurNAc(oyl-L-Ala-D-gamma-Glu-L-Lys-D-Ala-D-Ala). ATP + UDP-N-acetylmuramoyl-L-alanyl-gamma-D-glutamyl-L-lysine + D-Alanyl-D-alanine <=> ADP + Orthophosphate + UDPMurNAc(oyl-L-Ala-D-gamma-Glu-L-Lys-D-Ala-D-Ala) (R04573, EC 6.3.2.10). Catalysed by UDP-N-acetylmuramoyl-tripeptide--D-alanyl-D-alanine ligase: murF (NCTC10925_00574).
  UDPMurNAc(oyl-L-Ala-D-gamma-Glu-L-Lys-D-Ala-D-Ala) + di-trans,poly-cis-Undecaprenyl phosphate => MurAc(oyl-L-Ala-D-gamma-Glu-L-Lys-D-Ala-D-Ala)-diphospho-undecaprenol. UDPMurNAc(oyl-L-Ala-D-gamma-Glu-L-Lys-D-Ala-D-Ala) + di-trans,poly-cis-Undecaprenyl phosphate <=> UMP + MurAc(oyl-L-Ala-D-gamma-Glu-L-Lys-D-Ala-D-Ala)-diphospho-undecaprenol (R05629, EC 2.7.8.13). Catalysed by phospho-N-acetylmuramoyl-pentapeptide-transferase: mraY (NCTC10925_01542).
  MurAc(oyl-L-Ala-D-gamma-Glu-L-Lys-D-Ala-D-Ala)-diphospho-undecaprenol => Undecaprenyl-diphospho-N-acetylmuramoyl-(N-acetylglucosamine)-L-alanyl-gamma-D-glutamyl-L-lysyl-D-alanyl-D-alanine. MurAc(oyl-L-Ala-D-gamma-Glu-L-Lys-D-Ala-D-Ala)-diphospho-undecaprenol + UDP-N-acetyl-alpha-D-glucosamine <=> Undecaprenyl-diphospho-N-acetylmuramoyl-(N-acetylglucosamine)-L-alanyl-gamma-D-glutamyl-L-lysyl-D-alanyl-D-alanine + UDP (R05662, EC 2.4.1.227). Catalysed by UDP-N-acetylglucosamine--N-acetylmuramyl-(pentapeptide) pyrophosphoryl-undecaprenol N-acetylglucosamine transferase: murG (NCTC10925_00537).
  Undecaprenyl-diphospho-N-acetylmuramoyl-(N-acetylglucosamine)-L-alanyl-gamma-D-glutamyl-L-lysyl-D-alanyl-D-alanine => Undecaprenyl-diphospho-N-acetylmuramoyl-(N-acetylglucosamine)-L-alanyl-D-isoglutaminyl-L-lysyl-D-alanyl-D-alanine. ATP + Undecaprenyl-diphospho-N-acetylmuramoyl-(N-acetylglucosamine)-L-alanyl-gamma-D-glutamyl-L-lysyl-D-alanyl-D-alanine + Ammonia <=> ADP + Orthophosphate + Undecaprenyl-diphospho-N-acetylmuramoyl-(N-acetylglucosamine)-L-alanyl-D-isoglutaminyl-L-lysyl-D-alanyl-D-alanine (R05030, EC 6.3.5.13). Catalysed by lipid II isoglutaminyl synthase (glutamine-hydrolysing): NCTC10925_00776; lipid II isoglutaminyl synthase (glutamine-hydrolysing): NCTC10925_00777.
  Undecaprenyl-diphospho-N-acetylmuramoyl-(N-acetylglucosamine)-L-alanyl-gamma-D-glutamyl-L-lysyl-D-alanyl-D-alanine => Undecaprenyl-diphospho-N-acetylmuramoyl-(N-acetylglucosamine)-L-alanyl-gamma-D-glutamyl-L-lysyl-(L-alanyl)-D-alanyl-D-alanine. L-Alanyl-tRNA + Undecaprenyl-diphospho-N-acetylmuramoyl-(N-acetylglucosamine)-L-alanyl-gamma-D-glutamyl-L-lysyl-D-alanyl-D-alanine <=> tRNA(Ala) + Undecaprenyl-diphospho-N-acetylmuramoyl-(N-acetylglucosamine)-L-alanyl-gamma-D-glutamyl-L-lysyl-(L-alanyl)-D-alanyl-D-alanine (R08779, EC 2.3.2.10). Catalysed by serine/alanine adding enzyme: femX (NCTC10925_00256), murM_1 (NCTC10925_00366), murM_2 (NCTC10925_01239).
  Undecaprenyl-diphospho-N-acetylmuramoyl-(N-acetylglucosamine)-L-alanyl-gamma-D-glutamyl-L-lysyl-(L-alanyl)-D-alanyl-D-alanine => Undecaprenyl-diphospho-N-acetylmuramoyl-(N-acetylglucosamine)-L-alanyl-gamma-D-glutamyl-L-lysyl-(L-alanyl-L-alanyl)-D-alanyl-D-alanine. L-Alanyl-tRNA + Undecaprenyl-diphospho-N-acetylmuramoyl-(N-acetylglucosamine)-L-alanyl-gamma-D-glutamyl-L-lysyl-(L-alanyl)-D-alanyl-D-alanine <=> tRNA(Ala) + Undecaprenyl-diphospho-N-acetylmuramoyl-(N-acetylglucosamine)-L-alanyl-gamma-D-glutamyl-L-lysyl-(L-alanyl-L-alanyl)-D-alanyl-D-alanine (R08780, EC 2.3.2.-). Catalysed by alanine adding enzyme: murN (NCTC10925_01240).
  UDP-N-acetylmuramoyl-L-alanyl-gamma-D-glutamyl-meso-2,6-diaminopimelate + D-Alanyl-D-alanine => UDP-N-acetylmuramoyl-L-alanyl-D-glutamyl-6-carboxy-L-lysyl-D-alanyl-D-alanine. ATP + UDP-N-acetylmuramoyl-L-alanyl-gamma-D-glutamyl-meso-2,6-diaminopimelate + D-Alanyl-D-alanine <=> ADP + Orthophosphate + UDP-N-acetylmuramoyl-L-alanyl-D-glutamyl-6-carboxy-L-lysyl-D-alanyl-D-alanine (R04617, EC 6.3.2.10). Catalysed by UDP-N-acetylmuramoyl-tripeptide--D-alanyl-D-alanine ligase: murF.
  UDP-N-acetylmuramoyl-L-alanyl-D-glutamyl-6-carboxy-L-lysyl-D-alanyl-D-alanine + di-trans,poly-cis-Undecaprenyl phosphate => Undecaprenyl-diphospho-N-acetylmuramoyl-L-alanyl-D-glutamyl-meso-2,6-diaminopimeloyl-D-alanyl-D-alanine. UDP-N-acetylmuramoyl-L-alanyl-D-glutamyl-6-carboxy-L-lysyl-D-alanyl-D-alanine + di-trans,poly-cis-Undecaprenyl phosphate <=> UMP + Undecaprenyl-diphospho-N-acetylmuramoyl-L-alanyl-D-glutamyl-meso-2,6-diaminopimeloyl-D-alanyl-D-alanine (R05630, EC 2.7.8.13). Catalysed by phospho-N-acetylmuramoyl-pentapeptide-transferase: mraY.
  Undecaprenyl-diphospho-N-acetylmuramoyl-L-alanyl-D-glutamyl-meso-2,6-diaminopimeloyl-D-alanyl-D-alanine => Undecaprenyl-diphospho-N-acetylmuramoyl-(N-acetylglucosamine)-L-alanyl-D-glutamyl-meso-2,6-diaminopimeloyl-D-alanyl-D-alanine. Undecaprenyl-diphospho-N-acetylmuramoyl-L-alanyl-D-glutamyl-meso-2,6-diaminopimeloyl-D-alanyl-D-alanine + UDP-N-acetyl-alpha-D-glucosamine <=> Undecaprenyl-diphospho-N-acetylmuramoyl-(N-acetylglucosamine)-L-alanyl-D-glutamyl-meso-2,6-diaminopimeloyl-D-alanyl-D-alanine + UDP (R05032, EC 2.4.1.227). Catalysed by UDP-N-acetylglucosamine--N-acetylmuramyl-(pentapeptide) pyrophosphoryl-undecaprenol N-acetylglucosamine transferase: murG.
  UDP-N-acetyl-3-(1-carboxyvinyl)-D-glucosamine => UDP-N-acetylmuramate. UDP-N-acetylmuramate + NADP+ <=> UDP-N-acetyl-3-(1-carboxyvinyl)-D-glucosamine + NADPH + H+ (R03192, EC 1.3.1.98). Catalysed by UDP-N-acetylmuramate dehydrogenase: murB.
  D-Alanine <=> D-Alanyl-D-alanine. ATP + 2 D-Alanine <=> ADP + Orthophosphate + D-Alanyl-D-alanine (R01150, EC 6.3.2.4). Catalysed by D-alanine-D-alanine ligase: ddlA (NCTC10925_00573).
  di-trans,poly-cis-Undecaprenol => di-trans,poly-cis-Undecaprenyl phosphate. ATP + di-trans,poly-cis-Undecaprenol <=> ADP + di-trans,poly-cis-Undecaprenyl phosphate (R05626, EC 2.7.1.66). Catalysed by undecaprenol kinase: dgk (NCTC10925_01355).
  trans,trans-Farnesyl diphosphate => di-trans,poly-cis-Undecaprenyl diphosphate. trans,trans-Farnesyl diphosphate + 8 Isopentenyl diphosphate <=> di-trans,poly-cis-Undecaprenyl diphosphate + 8 Diphosphate (R06447, EC 2.5.1.31). Catalysed by undecaprenyl diphosphate synthase: uppS (NCTC10925_00319).
  di-trans,poly-cis-Undecaprenyl diphosphate => di-trans,poly-cis-Undecaprenyl phosphate. di-trans,poly-cis-Undecaprenyl diphosphate + H2O <=> di-trans,poly-cis-Undecaprenyl phosphate + Orthophosphate (R05627, EC 3.6.1.27). Catalysed by undecaprenyl-diphosphatase: uppP (NCTC10925_00413).

[Other genes on the map]
  pbp1A (NCTC10925_01531): penicillin-binding protein 1A [K05366; EC 2.4.99.28, 3.4.16.4]
  pbp2A (NCTC10925_01840): penicillin-binding protein 2a [K12555; EC 2.4.99.28, 3.4.16.4]
  ftsW (NCTC10925_01243): cell cycle protein, FtsW/RodA/SpoVE family [K03588; EC 2.4.99.28]
  rodA (NCTC10925_01193): peptidoglycan biosynthesis protein [K05837; EC 2.4.99.28]
  dacA_2 (NCTC10925_00431): D-alanyl-D-alanine carboxypeptidase [K07258; EC 3.4.16.4]
  dacA_3 (NCTC10925_00432): D-alanyl-D-alanine carboxypeptidase [K07258; EC 3.4.16.4]
  NCTC10925_01624: D-alanyl-D-alanine carboxypeptidase [K07260; EC 3.4.17.14]
  pbp1B (NCTC10925_00136): penicillin-binding protein 1B [K03693]
  penA (NCTC10925_00571): penicillin-binding protein, transpeptidase domain protein [K00687]
  pbpX (NCTC10925_01543): penicillin binding protein 2x [K12556]

The pathway described above: Peptidoglycan biosynthesis - Streptococcus porcinus
KEGG pathway spoc00550
Class: Metabolism > Glycan biosynthesis and metabolism
